Glycine and Serine Metabolism in Salinivibrio costicola subsp costicola ATCC 33508 LMG 11651
Subsystem of EMBL GEMs Salinivibrio costicola subsp costicola ATCC 33508 LMG 11651, a genome-scale metabolic model of Salinivibrio costicola subsp costicola ATCC 33508 LMG 11651. It holds 10 reactions and 11 genes.
The model file names no subsystems; reactions are grouped by the subsystem or pathway that their identifiers have in BiGG, VMH, KEGG or MetaCyc, so a group may be only a fragment of its pathway.

1. D-serine dehydrogenase (DSERDHr)
   Nicotinamide adenine dinucleotide phosphate + D-Serine <-> 2-Aminomalonate semialdehyde + H+ + Nicotinamide adenine dinucleotide phosphate - reduced  (cytosol)
   Genes: WP_025744929.1

2. L-serine dehydrogenase (LSERDHr), EC 1.1.1.276
   Nicotinamide adenine dinucleotide phosphate + L-Serine <-> 2-Aminomalonate semialdehyde + H+ + Nicotinamide adenine dinucleotide phosphate - reduced  (cytosol)
   Genes: WP_025744929.1

3. Glycerate kinase (GLYCK2), EC 2.7.1.31
   ATP + (R)-Glycerate -> D-Glycerate 2-phosphate + ADP + H+  (cytosol)

4. Phosphoglycerate dehydrogenase (PGCD), EC 1.1.1.95
   3-Phospho-D-glycerate + Nicotinamide adenine dinucleotide -> 3-Phosphohydroxypyruvate + H+ + Nicotinamide adenine dinucleotide - reduced  (cytosol)
   Genes: WP_021022120.1

5. Phosphoserine transaminase (PSERT), EC 2.6.1.52
   3-Phosphohydroxypyruvate + L-Glutamate -> 2-Oxoglutarate + O-Phospho-L-serine  (cytosol)
   Genes: WP_025744321.1

6. Phosphoserine phosphatase (L-serine) (PSP_L), EC 3.1.3.3
   H2O + O-Phospho-L-serine -> Phosphate + L-Serine  (cytosol)
   Genes: WP_021023645.1 or WP_021024259.1

7. Glycine hydroxymethyltransferase, reversible (GHMT2r), EC 2.1.2.1
   L-Serine + 5,6,7,8-Tetrahydrofolate <-> Glycine + H2O + 5,10-Methylenetetrahydrofolate  (cytosol)
   Genes: WP_021022956.1 or WP_021023016.1

8. Glycine C-acetyltransferase (GLYAT), EC 2.3.1.37
   Acetyl-CoA + Glycine <-> L-2-Amino-3-oxobutanoate + Coenzyme A  (cytosol)
   Genes: WP_025744219.1

9. L-serine deaminase (SERD_L), EC 4.3.1.19
   L-Serine -> Ammonium + Pyruvate  (cytosol)
   Genes: WP_021022739.1 or WP_021022955.1

10. L-threonine dehydrogenase (THRD), EC 1.1.1.103
   Nicotinamide adenine dinucleotide + L-Threonine -> L-2-Amino-3-oxobutanoate + H+ + Nicotinamide adenine dinucleotide - reduced  (cytosol)
   Genes: WP_025744220.1